Murein Biosynthesis in Ornithinimicrobium pekingense DSM 21552
Subsystem of EMBL GEMs Ornithinimicrobium pekingense DSM 21552, a genome-scale metabolic model of Ornithinimicrobium pekingense DSM 21552. It holds 10 reactions and 4 genes.
The model file names no subsystems; reactions are grouped by the subsystem or pathway that their identifiers have in BiGG, VMH, KEGG or MetaCyc, so a group may be only a fragment of its pathway.

1. Murein D,D-carboxypeptidase (murein5p3p) (periplasm), EC 3.4.16.4
   H2O + Two linked disacharide pentapeptide and tripeptide murein units (uncrosslinked, middle of chain) → D-Alanine + Two linked disacharide tetrapeptide and tripeptide murein units (uncrosslinked, middle of chain)  (periplasm)
   Genes: WP_022920935.1

2. Murein polymerizing transglycosylase
   2 Undecaprenyl-diphospho-N-acetylmuramoyl-(N-acetylglucosamine)-L-ala-D-glu-meso-2,6-diaminopimeloyl-D-ala-D-ala [cytosol] → 2 H+ [cytosol] + 2 Undecaprenyl diphosphate [cytosol] + Two linked disacharide pentapeptide murein units (uncrosslinked, middle of chain) [periplasm]
   Genes: WP_022920069.1

3. Murein crosslinking transpeptidase 1A:(A2pm->D-ala) (periplasm)
   Two linked disacharide pentapeptide murein units (uncrosslinked, middle of chain) → D-Alanine + Two disacharide linked murein units, pentapeptide crosslinked tetrapeptide (A2pm->D-ala) (middle of chain)  (periplasm)
   Genes: WP_022921205.1 or WP_084617694.1

4. Murein D,D-carboxypeptidase (murein5px4p) (periplasm), EC 3.4.16.4
   H2O + Two disacharide linked murein units, pentapeptide crosslinked tetrapeptide (A2pm->D-ala) (middle of chain) → D-Alanine + Two disacharide linked murein units, tetrapeptide corsslinked tetrapeptide (A2pm->D-ala) (middle of chain)  (periplasm)
   Genes: WP_022920935.1

5. Murein crosslinking transpeptidase 1B:(A2pm->A2pm) (periplasm)
   Two linked disacharide pentapeptide murein units (uncrosslinked, middle of chain) → D-Alanyl-D-alanine + Two disacharide linked murein units, pentapeptide corsslinked tripeptide (A2pm->A2pm) (middle of chain)  (periplasm)
   Genes: WP_022921205.1

6. Murein D,D-carboxypeptidase (murein5p5p) (periplasm), EC 3.4.16.4
   H2O + Two linked disacharide pentapeptide murein units (uncrosslinked, middle of chain) → D-Alanine + Two linked disacharide pentapeptide and tetrapeptide murein units (uncrosslinked, middle of chain)  (periplasm)
   Genes: WP_022920935.1

7. Murein D,D-carboxypeptidase (murein5p4p) (periplasm), EC 3.4.16.4
   H2O + Two linked disacharide pentapeptide and tetrapeptide murein units (uncrosslinked, middle of chain) → D-Alanine + Two linked disacharide tetrapeptide murein units (uncrosslinked, middle of chain)  (periplasm)
   Genes: WP_022920935.1

8. Murein polymerizing transglycosylase 2 (three linked units)
   Undecaprenyl-diphospho-N-acetylmuramoyl-(N-acetylglucosamine)-L-ala-D-glu-meso-2,6-diaminopimeloyl-D-ala-D-ala [cytosol] + Two linked disacharide pentapeptide murein units (uncrosslinked, middle of chain) [periplasm] → H+ [cytosol] + Undecaprenyl diphosphate [cytosol] + Three linked disacharide pentapeptide murein units (uncrosslinked, middle of chain) [periplasm]

9. Murein crosslinking transpeptidase 1A:(A2pm->D-ala) (periplasm)
   Three linked disacharide pentapeptide murein units (uncrosslinked, middle of chain) → 2 D-Alanine + Three disacharide linked murein units (pentapeptide crosslinked tetrapeptide (A2pm->D-ala) tetrapeptide corsslinked tetrapeptide (A2pm->D-ala)) (middle of chain)  (periplasm)
   Genes: WP_022921205.1 or WP_084617694.1

10. Murein D,D-carboxypeptidase (murein5px4px4p) (periplasm), EC 3.4.16.4
   H2O + Three disacharide linked murein units (pentapeptide crosslinked tetrapeptide (A2pm->D-ala) tetrapeptide corsslinked tetrapeptide (A2pm->D-ala)) (middle of chain) → D-Alanine + Three disacharide linked murein units (tetrapeptide crosslinked tetrapeptide (A2pm->D-ala) & tetrapeptide corsslinked tetrapeptide (A2pm->D-ala)) (middle of chain)  (periplasm)
   Genes: WP_022920935.1

Genes: WP_022921205.1, WP_084617694.1, WP_022920935.1, WP_022920069.1